Glycerophospholipid metabolism - Frigidibacter mobilis
KEGG pathway daa00564
Organism: Frigidibacter mobilis (Prokaryotes > Bacteria > Alphaproteobacteria > Frigidibacter)
Genes are placed on KEGG's reference pathway by orthology. The organism may not use every step.
Class: Metabolism > Lipid metabolism

Reactions
* Phosphatidate => CDP-diacylglycerol. CTP + Phosphatidate <=> Diphosphate + CDP-diacylglycerol (R01799, EC 2.7.7.41). Catalysed by phosphatidate cytidylyltransferase: AKL17_1935.
* sn-Glycerol 3-phosphate <=> Glycerone phosphate. sn-Glycerol 3-phosphate + NAD+ <=> Glycerone phosphate + NADH + H+ (R00842, EC 1.1.1.94). Catalysed by glycerol-3-phosphate dehydrogenase (NAD(P)+): AKL17_4592.
* 1-Acyl-sn-glycerol 3-phosphate => Phosphatidate. Phosphatidate + CoA <=> 1-Acyl-sn-glycerol 3-phosphate + Acyl-CoA (R02241, EC 2.3.1.51). Catalysed by 1-acyl-sn-glycerol-3-phosphate acyltransferase: AKL17_0173.
* Glycerone phosphate => sn-Glycerol 1-phosphate. sn-Glycerol 1-phosphate + NAD+ <=> Glycerone phosphate + NADH + H+ (R05679, EC 1.1.1.261). Catalysed by glycerol-1-phosphate dehydrogenase [NAD(P)+]: AKL17_4780.
* Glycerone phosphate => sn-Glycerol 1-phosphate. sn-Glycerol 1-phosphate + NADP+ <=> Glycerone phosphate + NADPH + H+ (R05680, EC 1.1.1.261). Catalysed by glycerol-1-phosphate dehydrogenase [NAD(P)+]: AKL17_4780.
* sn-Glycerol 3-phosphate <=> Glycerone phosphate. sn-Glycerol 3-phosphate + NADP+ <=> Glycerone phosphate + NADPH + H+ (R00844, EC 1.1.1.94). Catalysed by glycerol-3-phosphate dehydrogenase (NAD(P)+): AKL17_4592.
* sn-Glycerol 3-phosphate <=> Glycerone phosphate. sn-Glycerol 3-phosphate + FAD <=> Glycerone phosphate + FADH2 (R00848, EC 1.1.5.3). Catalysed by glycerol-3-phosphate dehydrogenase: AKL17_1176, AKL17_2062, AKL17_4782.
* sn-Glycerol 3-phosphate => 1-Acyl-sn-glycerol 3-phosphate. Acyl phosphate + sn-Glycerol 3-phosphate <=> 1-Acyl-sn-glycerol 3-phosphate + Orthophosphate (R12241, EC 2.3.1.275). Catalysed by acyl phosphate:glycerol-3-phosphate acyltransferase: AKL17_4218.
* Phosphatidylglycerophosphate => Phosphatidylglycerol. Phosphatidylglycerophosphate + H2O <=> Phosphatidylglycerol + Orthophosphate (R02029, EC 3.1.3.27). Catalysed by phosphatidylglycerophosphatase A: AKL17_2094.
* CDP-diacylglycerol + Phosphatidylglycerol => Cardiolipin. Phosphatidylglycerol + CDP-diacylglycerol <=> Cardiolipin + CMP (R02030, EC 2.7.8.41). Catalysed by cardiolipin synthase (CMP-forming): AKL17_0817.
* CDP-diacylglycerol => Phosphatidylcholine. CDP-diacylglycerol + Choline <=> CMP + Phosphatidylcholine (R05794, EC 2.7.8.24). Catalysed by phosphatidylcholine synthase: AKL17_0319.

Other genes on the map
* AKL17_2866: putative esterase/lipase/thioesterase [K01048; EC 3.1.1.5]
